Pathway: One carbon pool by folate - Streptomyces caniscabiei
KEGG pathway scae00670
Organism: Streptomyces caniscabiei (Prokaryotes > Bacteria > Actinomycetota > Streptomyces)
The steps and any description are KEGG's general ones. This genome's genes are matched to them by orthology.
Class: Metabolism > Metabolism of cofactors and vitamins

[C1-unit interconversion, prokaryotes (module M00140, partly present)]
Step 1: Tetrahydrofolate <=> 5,10-Methylenetetrahydrofolate. 5,10-Methylenetetrahydrofolate + Glycine + H2O <=> Tetrahydrofolate + L-Serine (R00945, EC 2.1.2.1). Catalysed by glycine hydroxymethyltransferase: IHE65_12890, IHE65_13560, IHE65_16800, IHE65_02295.
Step 2: 5,10-Methylenetetrahydrofolate <=> 5,10-Methenyltetrahydrofolate. 5,10-Methylenetetrahydrofolate + NADP+ <=> 5,10-Methenyltetrahydrofolate + NADPH (R01220, EC 1.5.1.5). Catalysed by methylenetetrahydrofolate dehydrogenase (NADP+) / methenyltetrahydrofolate cyclohydrolase: IHE65_16855, IHE65_02345.
Step 3: 5,10-Methenyltetrahydrofolate <=> 10-Formyltetrahydrofolate. 5,10-Methenyltetrahydrofolate + H2O <=> 10-Formyltetrahydrofolate + H+ (R01655, EC 3.5.4.9). Catalysed by methylenetetrahydrofolate dehydrogenase (NADP+) / methenyltetrahydrofolate cyclohydrolase: IHE65_16855, IHE65_02345.
Step 4: 10-Formyltetrahydrofolate <=> Tetrahydrofolate. Reaction R00943. No gene is listed for this step.

[Further reactions]
5-Methyltetrahydrofolate <=> Tetrahydrofolate. 5-Methyltetrahydrofolate + L-Homocysteine <=> Tetrahydrofolate + L-Methionine (R00946, EC 2.1.1.13). Catalysed by 5-methyltetrahydrofolate--homocysteine methyltransferase: metH (IHE65_36140).
Tetrahydrofolate <=> 5,10-Methylenetetrahydrofolate. [Protein]-S8-aminomethyldihydrolipoyllysine + Tetrahydrofolate <=> Dihydrolipoylprotein + 5,10-Methylenetetrahydrofolate + Ammonia (R04125, EC 2.1.2.10). Catalysed by glycine cleavage system T protein (aminomethyltransferase): gcvT (IHE65_12880).
5,10-Methylenetetrahydrofolate <=> Tetrahydrofolate. 5,10-Methylenetetrahydrofolate + dUMP + NADPH + H+ <=> Tetrahydrofolate + dTMP + NADP+ (R06613, EC 2.1.1.148). Catalysed by thymidylate synthase (FAD): thyX (IHE65_11555).
5,10-Methylenetetrahydrofolate => 5-Methyltetrahydrofolate. 5-Methyltetrahydrofolate + NAD+ <=> 5,10-Methylenetetrahydrofolate + NADH + H+ (R07168, EC 1.5.1.54). Catalysed by methylenetetrahydrofolate reductase (NADH): metF (IHE65_33275), IHE65_02380.
5,10-Methenyltetrahydrofolate => Folinic acid. Folinic acid <=> 5,10-Methenyltetrahydrofolate + H2O (R02300, EC 2.1.2.10). Catalysed by glycine cleavage system T protein (aminomethyltransferase): gcvT.
Folinic acid => 5,10-Methenyltetrahydrofolate. ATP + Folinic acid + H+ <=> ADP + Orthophosphate + 5,10-Methenyltetrahydrofolate (R02301, EC 6.3.3.2). Catalysed by 5-formyltetrahydrofolate cyclo-ligase: IHE65_26245.
5,10-Methenyltetrahydrofolate => Tetrahydrofolate. 5'-Phosphoribosylglycinamide + 5,10-Methenyltetrahydrofolate + H2O <=> 5'-Phosphoribosyl-N-formylglycinamide + Tetrahydrofolate (R04326, EC 2.1.2.2). Catalysed by phosphoribosylglycinamide formyltransferase 1: purN (IHE65_16890).
10-Formyltetrahydrofolate => Tetrahydrofolate. 10-Formyltetrahydrofolate + H2O <=> Formate + Tetrahydrofolate (R00944, EC 3.5.1.10). Catalysed by formyltetrahydrofolate deformylase: purU (IHE65_25285), purU (IHE65_02375).
10-Formyltetrahydrofolate => Tetrahydrofolate. L-Methionyl-tRNA + 10-Formyltetrahydrofolate <=> Tetrahydrofolate + N-Formylmethionyl-tRNA (R03940, EC 2.1.2.9). Catalysed by methionyl-tRNA formyltransferase: IHE65_43060, fmt (IHE65_37175).
10-Formyltetrahydrofolate <=> Tetrahydrofolate. 10-Formyltetrahydrofolate + 5'-Phosphoribosylglycinamide <=> Tetrahydrofolate + 5'-Phosphoribosyl-N-formylglycinamide (R04325, EC 2.1.2.2). Catalysed by phosphoribosylglycinamide formyltransferase 1: purN.
10-Formyltetrahydrofolate <=> Tetrahydrofolate. 10-Formyltetrahydrofolate + 1-(5'-Phosphoribosyl)-5-amino-4-imidazolecarboxamide <=> Tetrahydrofolate + 1-(5'-Phosphoribosyl)-5-formamido-4-imidazolecarboxamide (R04560, EC 2.1.2.3). Catalysed by phosphoribosylaminoimidazolecarboxamide formyltransferase / IMP cyclohydrolase: purH (IHE65_16885).

[Modules complete in this genome]
Methionine degradation (M00035)
Cysteine biosynthesis, homocysteine + serine => cysteine (M00338)
Betaine biosynthesis, choline => betaine (M00555)
Glycine cleavage system (M00621)
